Clusters of the STRING functional association network
Organism: Clostridium tepidum

Mixed, incl. Sulfur relay system, and Selenocompound metabolism: BS637_00350 (AI-2E family transporter); BS637_00355 (Photosystem reaction center subunit H); BS637_00360 (Fe-S cluster assembly scaffold protein NifU); iscS (Cysteine desulfurase IscS); BS637_00370 (Transcriptional regulator); BS637_00375 (AAA family ATPase); BS637_00380 (Histidinol-phosphatase); BS637_00395 (SirA family protein); BS637_01510 (Hydrolase); truA (tRNA pseudouridine synthase A); BS637_02700 (Endonuclease); BS637_03920 (tRNA 2-thiocytidine(32) synthetase TtcA); BS637_04030 (Rhodanese-like domain-containing protein); BS637_04425 (tRNA 2-thiocytidine(32) synthetase TtcA); BS637_04520 (Class V aminotransferase); BS637_04930 (Transcriptional regulator); BS637_07075 (MBL fold hydrolase); BS637_07240 (Lactate dehydrogenase); BS637_07800 (Ribonuclease BN); BS637_07805 (DUF3343 domain-containing protein); BS637_07810 (SirA family protein); BS637_07815 (Sulf_transp domain-containing protein); BS637_07820 (Cysteine desulfurase); BS637_09795 (Cysteine desulfurase); BS637_10470 (Cysteine desulfurase NifS); BS637_10490 (Rrf2 family transcriptional regulator); BS637_10600 (Thiosulfate sulfurtransferase); BS637_10630 (Sulfurtransferase); BS637_11255 (Selenocysteine-specific translation elongation factor); selA (L-seryl-tRNA(Sec) selenium transferase); selD (Selenide, water dikinase); BS637_11270 (DNA-binding protein); BS637_12115 (annotation not available)
Mixed, incl. Sulfur relay system, and Selenocompound metabolism: BS637_00350 (AI-2E family transporter); BS637_00355 (Photosystem reaction center subunit H); BS637_00360 (Fe-S cluster assembly scaffold protein NifU); iscS (Cysteine desulfurase IscS); BS637_00370 (Transcriptional regulator); BS637_00375 (AAA family ATPase); BS637_00380 (Histidinol-phosphatase); BS637_00395 (SirA family protein); BS637_02700 (Endonuclease); BS637_03920 (tRNA 2-thiocytidine(32) synthetase TtcA); BS637_04425 (tRNA 2-thiocytidine(32) synthetase TtcA); BS637_04520 (Class V aminotransferase); BS637_04930 (Transcriptional regulator); BS637_07800 (Ribonuclease BN); BS637_07805 (DUF3343 domain-containing protein); BS637_07810 (SirA family protein); BS637_07815 (Sulf_transp domain-containing protein); BS637_07820 (Cysteine desulfurase); BS637_09795 (Cysteine desulfurase); BS637_10470 (Cysteine desulfurase NifS); BS637_10490 (Rrf2 family transcriptional regulator); BS637_11255 (Selenocysteine-specific translation elongation factor); selA (L-seryl-tRNA(Sec) selenium transferase); selD (Selenide, water dikinase); BS637_11270 (DNA-binding protein); BS637_12115 (annotation not available)
Mixed, incl. Sulfur relay system, and tRNA thiolation protein, TtcA/Ctu1 type: BS637_00350 (AI-2E family transporter); BS637_00355 (Photosystem reaction center subunit H); BS637_00360 (Fe-S cluster assembly scaffold protein NifU); iscS (Cysteine desulfurase IscS); BS637_00370 (Transcriptional regulator); BS637_00375 (AAA family ATPase); BS637_00380 (Histidinol-phosphatase); BS637_02700 (Endonuclease); BS637_03920 (tRNA 2-thiocytidine(32) synthetase TtcA); BS637_04425 (tRNA 2-thiocytidine(32) synthetase TtcA); BS637_04520 (Class V aminotransferase); BS637_04930 (Transcriptional regulator); BS637_09795 (Cysteine desulfurase); BS637_10470 (Cysteine desulfurase NifS); BS637_10490 (Rrf2 family transcriptional regulator); BS637_12115 (annotation not available)
Transcription regulator Rrf2, and Iron-sulfur cluster assembly: BS637_00350 (AI-2E family transporter); BS637_00355 (Photosystem reaction center subunit H); BS637_00360 (Fe-S cluster assembly scaffold protein NifU); iscS (Cysteine desulfurase IscS); BS637_00370 (Transcriptional regulator); BS637_00375 (AAA family ATPase); BS637_00380 (Histidinol-phosphatase); BS637_04930 (Transcriptional regulator); BS637_10470 (Cysteine desulfurase NifS); BS637_10490 (Rrf2 family transcriptional regulator); BS637_12115 (annotation not available)
Mixed, incl. NifU-like N terminal domain, and Iron-dependent Transcriptional regulator: BS637_00350 (AI-2E family transporter); BS637_00355 (Photosystem reaction center subunit H); BS637_00360 (Fe-S cluster assembly scaffold protein NifU); iscS (Cysteine desulfurase IscS); BS637_00370 (Transcriptional regulator)
Mixed, incl. RNA helicase activity, and S1 domain: BS637_01245 (DEAD/DEAH box helicase); BS637_01770 (ADP-ribose pyrophosphatase); BS637_02935 (Polynucleotide adenylyltransferase); pnp (Polyribonucleotide nucleotidyltransferase); BS637_03170 (Ribosome biogenesis GTPase A); rnr (Ribonuclease R); BS637_05035 (RNA helicase); BS637_05240 (Pseudouridine synthase); BS637_05865 (Helicase); dbpA (ATP-dependent RNA helicase DbpA); BS637_06395 (Hydrolase); BS637_09680 (annotation not available); BS637_10160 (Peptidyl-prolyl cis-trans isomerase); BS637_11330 (Ribonuclease E/G); BS637_11355 (Uncharacterized protein); BS637_11450 (RNA methyltransferase); engB (Probable GTP-binding protein EngB); BS637_12960 (Translation elongation factor G)
tRNA thiolation protein, TtcA/Ctu1 type, and Aminotransferase class V domain: BS637_02700 (Endonuclease); BS637_03920 (tRNA 2-thiocytidine(32) synthetase TtcA); BS637_04425 (tRNA 2-thiocytidine(32) synthetase TtcA); BS637_04520 (Class V aminotransferase); BS637_09795 (Cysteine desulfurase)
RNA helicase activity, and 50S ribosome-binding GTPase: BS637_01245 (DEAD/DEAH box helicase); BS637_03170 (Ribosome biogenesis GTPase A); BS637_05035 (RNA helicase); BS637_05240 (Pseudouridine synthase); BS637_05865 (Helicase); dbpA (ATP-dependent RNA helicase DbpA); BS637_10160 (Peptidyl-prolyl cis-trans isomerase); BS637_11355 (Uncharacterized protein); BS637_11450 (RNA methyltransferase); engB (Probable GTP-binding protein EngB); BS637_12960 (Translation elongation factor G)
Mixed, incl. Selenium, and TusA-like domain: BS637_00395 (SirA family protein); BS637_07800 (Ribonuclease BN); BS637_07805 (DUF3343 domain-containing protein); BS637_07810 (SirA family protein); BS637_07815 (Sulf_transp domain-containing protein); BS637_07820 (Cysteine desulfurase); BS637_11255 (Selenocysteine-specific translation elongation factor); selA (L-seryl-tRNA(Sec) selenium transferase); selD (Selenide, water dikinase); BS637_11270 (DNA-binding protein)
TusA-like domain, and Cysteine desulfurase-related, unknown function: BS637_00395 (SirA family protein); BS637_07805 (DUF3343 domain-containing protein); BS637_07810 (SirA family protein); BS637_07815 (Sulf_transp domain-containing protein); BS637_07820 (Cysteine desulfurase)
RNA helicase activity, and EFG, domain V: BS637_01245 (DEAD/DEAH box helicase); BS637_05035 (RNA helicase); BS637_05865 (Helicase); dbpA (ATP-dependent RNA helicase DbpA); BS637_10160 (Peptidyl-prolyl cis-trans isomerase); BS637_12960 (Translation elongation factor G)
Rhodanese-like domain, and Antibiotic metabolic process: BS637_01510 (Hydrolase); truA (tRNA pseudouridine synthase A); BS637_04030 (Rhodanese-like domain-containing protein); BS637_07075 (MBL fold hydrolase); BS637_07240 (Lactate dehydrogenase); BS637_10600 (Thiosulfate sulfurtransferase); BS637_10630 (Sulfurtransferase)
Mixed, incl. Molybdenum cofactor biosynthesis, and Oxidoreductase activity, acting on CH or CH2 groups, NAD or NADP as acceptor: BS637_01575 (Selenium-dependent xanthine dehydrogenase); BS637_01585 (Chlorohydrolase); BS637_01620 (Hydroxylase); BS637_01625 (Molybdenum cofactor cytidylyltransferase); BS637_01630 (Molybdenum hydroxylase); BS637_01635 (Xanthine dehydrogenase); BS637_02020 (MOSC domain-containing protein); moaC (Cyclic pyranopterin monophosphate synthase); moaA (GTP 3',8-cyclase); BS637_02035 (Molybdenum cofactor biosynthesis protein B); BS637_05465 (Molybdate ABC transporter substrate-binding protein); BS637_05470 (Molybdenum transport system permease); BS637_05475 (ABC transporter); BS637_08670 (Molybdopterin molybdenumtransferase); BS637_11790 (Xanthine dehydrogenase); BS637_11795 (Xanthine dehydrogenase FAD-binding subunit XdhB)
Molybdenum cofactor biosynthesis: BS637_02020 (MOSC domain-containing protein); moaC (Cyclic pyranopterin monophosphate synthase); moaA (GTP 3',8-cyclase); BS637_02035 (Molybdenum cofactor biosynthesis protein B); BS637_08670 (Molybdopterin molybdenumtransferase)
Mixed, incl. Oxidoreductase activity, acting on CH or CH2 groups, NAD or NADP as acceptor, and [2Fe-2S]-binding: BS637_01575 (Selenium-dependent xanthine dehydrogenase); BS637_01585 (Chlorohydrolase); BS637_01620 (Hydroxylase); BS637_01625 (Molybdenum cofactor cytidylyltransferase); BS637_01630 (Molybdenum hydroxylase); BS637_01635 (Xanthine dehydrogenase); BS637_11790 (Xanthine dehydrogenase); BS637_11795 (Xanthine dehydrogenase FAD-binding subunit XdhB)
Mixed, incl. Nitrogen fixation, and Staphylococcal AgrD: BS637_00020 (Permease); BS637_00025 (Permease); BS637_01150 (DUF5050 domain-containing protein); BS637_01260 (4Fe-4S binding protein); BS637_04370 (Uncharacterized protein); BS637_04375 (Accessory regulator AgrB); BS637_04380 (Cyclic lactone autoinducer peptide); BS637_04385 (Diguanylate cyclase); BS637_04395 (Uncharacterized protein); BS637_04405 (Uncharacterized protein); BS637_04410 (Accessory regulator AgrB); BS637_04415 (Uncharacterized protein); BS637_04835 (Diguanylate cyclase); BS637_05065 (Dinitrogenase iron-molybdenum cofactor); BS637_05070 (Transcriptional repressor); BS637_05075 (UPF0251 protein BS638_12865); BS637_05080 (Oxidoreductase); BS637_07030 (Exonuclease domain-containing protein); BS637_07035 (DUF218 domain-containing protein); BS637_10960 (Hemolysin); BS637_12085 (annotation not available); BS637_12090 (annotation not available); BS637_12095 (annotation not available); BS637_12100 (annotation not available); BS637_12105 (annotation not available); BS637_12110 (annotation not available); BS637_12120 (annotation not available); BS637_12125 (annotation not available)
Mixed, incl. Staphylococcal AgrD, and Accessory gene regulator B: BS637_00020 (Permease); BS637_00025 (Permease); BS637_01150 (DUF5050 domain-containing protein); BS637_01260 (4Fe-4S binding protein); BS637_04370 (Uncharacterized protein); BS637_04375 (Accessory regulator AgrB); BS637_04380 (Cyclic lactone autoinducer peptide); BS637_04385 (Diguanylate cyclase); BS637_04395 (Uncharacterized protein); BS637_04405 (Uncharacterized protein); BS637_04410 (Accessory regulator AgrB); BS637_04415 (Uncharacterized protein); BS637_07030 (Exonuclease domain-containing protein); BS637_07035 (DUF218 domain-containing protein); BS637_10960 (Hemolysin)
Mixed, incl. Staphylococcal AgrD, and Accessory gene regulator B: BS637_00020 (Permease); BS637_00025 (Permease); BS637_01260 (4Fe-4S binding protein); BS637_04370 (Uncharacterized protein); BS637_04375 (Accessory regulator AgrB); BS637_04380 (Cyclic lactone autoinducer peptide); BS637_04385 (Diguanylate cyclase)
Mixed, incl. Nitrogen fixation, and Iron-sulfur cluster assembly: BS637_04835 (Diguanylate cyclase); BS637_05065 (Dinitrogenase iron-molybdenum cofactor); BS637_05070 (Transcriptional repressor); BS637_05075 (UPF0251 protein BS638_12865); BS637_05080 (Oxidoreductase); BS637_12085 (annotation not available); BS637_12090 (annotation not available); BS637_12095 (annotation not available); BS637_12100 (annotation not available); BS637_12105 (annotation not available); BS637_12110 (annotation not available); BS637_12120 (annotation not available); BS637_12125 (annotation not available)
Mixed, incl. 4Fe-4S dicluster domain, and 4Fe-4S dicluster domain: BS637_12095 (annotation not available); BS637_12100 (annotation not available); BS637_12105 (annotation not available); BS637_12110 (annotation not available); BS637_12120 (annotation not available)
Mixed, incl. Tumour necrosis factor-like domain superfamily, and RNA 2-O ribose methyltransferase substrate binding: BS637_03170 (Ribosome biogenesis GTPase A); BS637_05240 (Pseudouridine synthase); BS637_11355 (Uncharacterized protein); BS637_11450 (RNA methyltransferase); engB (Probable GTP-binding protein EngB)
Response to arsenic-containing substance, and HTH ArsR-type DNA-binding domain: BS637_01385 (Low molecular weight phosphatase family protein); BS637_01390 (Arsenical-resistance protein); BS637_01395 (Ferredoxin); BS637_01400 (Arsenical pump-driving ATPase); BS637_01405 (Arsenical resistance operon transcriptional repressor ArsD); BS637_01410 (Transcriptional regulator); BS637_06500 (Uncharacterized protein); BS637_06505 (CitMHS domain-containing protein); BS637_06510 (LYZ2 domain-containing protein); BS637_06520 (Uncharacterized protein); BS637_08455 (Transcriptional regulator)
Response to arsenic-containing substance: BS637_01385 (Low molecular weight phosphatase family protein); BS637_01390 (Arsenical-resistance protein); BS637_01400 (Arsenical pump-driving ATPase); BS637_01405 (Arsenical resistance operon transcriptional repressor ArsD); BS637_01410 (Transcriptional regulator)
Mixed, incl. Fermentation, and Folate biosynthesis: BS637_02460 (2-hydroxyglutaryl-CoA dehydratase); BS637_02465 (Uncharacterized protein); BS637_02485 (Phenyllactate dehydratase); BS637_02490 (2-hydroxyglutaryl-CoA dehydratase); BS637_02495 (Carnitine dehydratase); BS637_02505 (3-hydroxyacyl-ACP dehydratase); BS637_02510 (3-hydroxyacyl-ACP dehydratase); BS637_04860 (Uncharacterized protein); BS637_05645 (2-hydroxyglutaryl-CoA dehydratase); BS637_05650 (2-hydroxyglutaryl-CoA dehydratase); BS637_05655 (6-carboxy-5,6,7,8-tetrahydropterin synthase); queE (7-carboxy-7-deazaguanine synthase); folE (GTP cyclohydrolase 1); queC (7-cyano-7-deazaguanine synthase); BS637_05675 (CAAX protease); BS637_05685 (Uncharacterized protein); BS637_07250 (Uncharacterized protein); BS637_07270 (Phenyllactate dehydratase); BS637_07275 (2-hydroxyglutaryl-CoA dehydratase); BS637_07280 (2-hydroxyglutaryl-CoA dehydratase); BS637_07285 (Cinnamoyl-CoA:phenyllactate CoA-transferase); BS637_08355 (6-carboxy-5,6,7,8-tetrahydropterin synthase); BS637_08360 (Dihydropteroate synthase); BS637_08365 (2-amino-4-hydroxy-6-hydroxymethyldihydropteridine diphosphokinase); BS637_09815 (Uncharacterized protein); BS637_09870 (Pyruvate kinase); BS637_10650 (Uncharacterized protein); BS637_11630 (Bifunctional folylpolyglutamate synthase/dihydrofolate synthase); BS637_11675 (2-hydroxyglutaryl-CoA dehydratase); BS637_12200 (3-hydroxyacyl-ACP dehydratase); BS637_12205 (DUF3343 domain-containing protein); BS637_12210 (CoA activase); BS637_12275 (Endopeptidase La); BS637_12445 (2-hydroxyglutaryl-CoA dehydratase); BS637_12450 (2-hydroxyglutaryl-CoA dehydratase); BS637_12455 (2-hydroxyglutaryl-CoA dehydratase); BS637_12460 (Ferredoxin); BS637_12920 (DUF1573 domain-containing protein)
Mixed, incl. Fermentation, and CoA enzyme activase uncharacterised domain (DUF2229): BS637_02460 (2-hydroxyglutaryl-CoA dehydratase); BS637_02465 (Uncharacterized protein); BS637_02485 (Phenyllactate dehydratase); BS637_02490 (2-hydroxyglutaryl-CoA dehydratase); BS637_02495 (Carnitine dehydratase); BS637_02505 (3-hydroxyacyl-ACP dehydratase); BS637_02510 (3-hydroxyacyl-ACP dehydratase); BS637_04860 (Uncharacterized protein); BS637_07250 (Uncharacterized protein); BS637_07270 (Phenyllactate dehydratase); BS637_07275 (2-hydroxyglutaryl-CoA dehydratase); BS637_07280 (2-hydroxyglutaryl-CoA dehydratase); BS637_07285 (Cinnamoyl-CoA:phenyllactate CoA-transferase); BS637_09815 (Uncharacterized protein); BS637_09870 (Pyruvate kinase); BS637_10650 (Uncharacterized protein); BS637_11675 (2-hydroxyglutaryl-CoA dehydratase); BS637_12200 (3-hydroxyacyl-ACP dehydratase); BS637_12205 (DUF3343 domain-containing protein); BS637_12210 (CoA activase); BS637_12275 (Endopeptidase La); BS637_12445 (2-hydroxyglutaryl-CoA dehydratase); BS637_12450 (2-hydroxyglutaryl-CoA dehydratase); BS637_12455 (2-hydroxyglutaryl-CoA dehydratase); BS637_12460 (Ferredoxin); BS637_12920 (DUF1573 domain-containing protein)
Fermentation, and CoA-transferase family III: BS637_02460 (2-hydroxyglutaryl-CoA dehydratase); BS637_02465 (Uncharacterized protein); BS637_02485 (Phenyllactate dehydratase); BS637_02490 (2-hydroxyglutaryl-CoA dehydratase); BS637_02495 (Carnitine dehydratase); BS637_02505 (3-hydroxyacyl-ACP dehydratase); BS637_02510 (3-hydroxyacyl-ACP dehydratase); BS637_07250 (Uncharacterized protein); BS637_07270 (Phenyllactate dehydratase); BS637_07275 (2-hydroxyglutaryl-CoA dehydratase); BS637_07280 (2-hydroxyglutaryl-CoA dehydratase); BS637_07285 (Cinnamoyl-CoA:phenyllactate CoA-transferase); BS637_09815 (Uncharacterized protein); BS637_10650 (Uncharacterized protein); BS637_11675 (2-hydroxyglutaryl-CoA dehydratase)
Fermentation, and CoA-transferase family III: BS637_02460 (2-hydroxyglutaryl-CoA dehydratase); BS637_02465 (Uncharacterized protein); BS637_02485 (Phenyllactate dehydratase); BS637_02490 (2-hydroxyglutaryl-CoA dehydratase); BS637_02495 (Carnitine dehydratase); BS637_07250 (Uncharacterized protein); BS637_07270 (Phenyllactate dehydratase); BS637_07275 (2-hydroxyglutaryl-CoA dehydratase); BS637_07280 (2-hydroxyglutaryl-CoA dehydratase); BS637_07285 (Cinnamoyl-CoA:phenyllactate CoA-transferase)
Fermentation, and CoA-transferase family III: BS637_02460 (2-hydroxyglutaryl-CoA dehydratase); BS637_02465 (Uncharacterized protein); BS637_02485 (Phenyllactate dehydratase); BS637_02490 (2-hydroxyglutaryl-CoA dehydratase); BS637_02495 (Carnitine dehydratase)
Fermentation, and CoA-transferase family III: BS637_07250 (Uncharacterized protein); BS637_07270 (Phenyllactate dehydratase); BS637_07275 (2-hydroxyglutaryl-CoA dehydratase); BS637_07280 (2-hydroxyglutaryl-CoA dehydratase); BS637_07285 (Cinnamoyl-CoA:phenyllactate CoA-transferase)
FldB/FldC dehydratase alpha/beta subunit: BS637_02505 (3-hydroxyacyl-ACP dehydratase); BS637_02510 (3-hydroxyacyl-ACP dehydratase); BS637_09815 (Uncharacterized protein); BS637_10650 (Uncharacterized protein); BS637_11675 (2-hydroxyglutaryl-CoA dehydratase)
Mixed, incl. CoA enzyme activase uncharacterised domain (DUF2229), and 4Fe-4S single cluster domain of Ferredoxin I: BS637_09870 (Pyruvate kinase); BS637_12445 (2-hydroxyglutaryl-CoA dehydratase); BS637_12450 (2-hydroxyglutaryl-CoA dehydratase); BS637_12455 (2-hydroxyglutaryl-CoA dehydratase); BS637_12460 (Ferredoxin); BS637_12920 (DUF1573 domain-containing protein)
Queuosine biosynthesis, and Folic acid-containing compound biosynthetic process: BS637_05645 (2-hydroxyglutaryl-CoA dehydratase); BS637_05650 (2-hydroxyglutaryl-CoA dehydratase); BS637_05655 (6-carboxy-5,6,7,8-tetrahydropterin synthase); queE (7-carboxy-7-deazaguanine synthase); folE (GTP cyclohydrolase 1); queC (7-cyano-7-deazaguanine synthase); BS637_05675 (CAAX protease); BS637_05685 (Uncharacterized protein); BS637_08355 (6-carboxy-5,6,7,8-tetrahydropterin synthase); BS637_08360 (Dihydropteroate synthase); BS637_08365 (2-amino-4-hydroxy-6-hydroxymethyldihydropteridine diphosphokinase); BS637_11630 (Bifunctional folylpolyglutamate synthase/dihydrofolate synthase)
Queuosine biosynthesis, and Degradation of aromatic compounds: BS637_05645 (2-hydroxyglutaryl-CoA dehydratase); BS637_05650 (2-hydroxyglutaryl-CoA dehydratase); BS637_05655 (6-carboxy-5,6,7,8-tetrahydropterin synthase); queE (7-carboxy-7-deazaguanine synthase); queC (7-cyano-7-deazaguanine synthase); BS637_08355 (6-carboxy-5,6,7,8-tetrahydropterin synthase)
S1 domain, and NUDIX domain: BS637_01770 (ADP-ribose pyrophosphatase); BS637_02935 (Polynucleotide adenylyltransferase); pnp (Polyribonucleotide nucleotidyltransferase); rnr (Ribonuclease R); BS637_06395 (Hydrolase); BS637_09680 (annotation not available); BS637_11330 (Ribonuclease E/G)
Mixed, incl. Xenobiotic transport, and Tetratricopeptide repeat: BS637_01160 (MATE family efflux transporter); BS637_01165 (AraC family transcriptional regulator); BS637_01370 (MATE family efflux transporter); BS637_02040 (MATE family efflux transporter); BS637_02380 (MATE family efflux transporter); BS637_04515 (MATE family efflux transporter); BS637_10455 (Amine oxidase); BS637_10715 (GNAT family N-acetyltransferase); BS637_10720 (DUF2156 domain-containing protein); BS637_10725 (Uncharacterized protein); BS637_10730 (Uncharacterized protein); BS637_10735 (MATE family efflux transporter); BS637_10740 (MarR family transcriptional regulator)
Mixed, incl. Tetratricopeptide repeat, and Peptidyl-serine acetylation: BS637_10455 (Amine oxidase); BS637_10715 (GNAT family N-acetyltransferase); BS637_10720 (DUF2156 domain-containing protein); BS637_10725 (Uncharacterized protein); BS637_10730 (Uncharacterized protein); BS637_10735 (MATE family efflux transporter); BS637_10740 (MarR family transcriptional regulator)
Xenobiotic transport: BS637_01160 (MATE family efflux transporter); BS637_01165 (AraC family transcriptional regulator); BS637_01370 (MATE family efflux transporter); BS637_02040 (MATE family efflux transporter); BS637_02380 (MATE family efflux transporter); BS637_04515 (MATE family efflux transporter)
Mixed, incl. Alditol metabolic process, and VanW like protein: BS637_00055 (ATPase); coaD (Phosphopantetheine adenylyltransferase); BS637_00065 (16S rRNA (Guanine(966)-N(2))-methyltransferase RsmD); recG (ATP-dependent DNA helicase RecG); BS637_00075 (Dihydroxyacetone kinase); BS637_00080 (Alkaline-shock protein); BS637_00385 (Transporter); BS637_00390 (Fatty acid-binding protein DegV); BS637_04155 (Aminopeptidase); BS637_04160 (PG_binding_4 domain-containing protein); BS637_04165 (G5 domain-containing protein); BS637_04170 (Putative tRNA (cytidine(34)-2'-O)-methyltransferase); BS637_04175 (Fatty acid-binding protein DegV); BS637_04180 (BMP family ABC transporter substrate-binding protein); BS637_04185 (ABC transporter ATP-binding protein); BS637_04190 (Sugar ABC transporter permease); BS637_04195 (Branched-chain amino acid ABC transporter permease); BS637_04205 (Cro/Cl family transcriptional regulator); BS637_04840 (Fatty acid-binding protein DegV); BS637_06905 (Fatty acid-binding protein DegV)
Mixed, incl. VanW like protein, and ABC transporter, permease: BS637_04155 (Aminopeptidase); BS637_04160 (PG_binding_4 domain-containing protein); BS637_04165 (G5 domain-containing protein); BS637_04170 (Putative tRNA (cytidine(34)-2'-O)-methyltransferase); BS637_04175 (Fatty acid-binding protein DegV); BS637_04180 (BMP family ABC transporter substrate-binding protein); BS637_04185 (ABC transporter ATP-binding protein); BS637_04190 (Sugar ABC transporter permease); BS637_04195 (Branched-chain amino acid ABC transporter permease); BS637_04205 (Cro/Cl family transcriptional regulator)
ABC transporter, permease, and Putative sugar-binding domain: BS637_04180 (BMP family ABC transporter substrate-binding protein); BS637_04185 (ABC transporter ATP-binding protein); BS637_04190 (Sugar ABC transporter permease); BS637_04195 (Branched-chain amino acid ABC transporter permease); BS637_04205 (Cro/Cl family transcriptional regulator)
